Phytohormone action > gibberellin > perception and signal transduction > signal transducer (DELLA)
Vanilla planifolia, MapMan bin assignment (PLAZA 5.0)

Identifier: 11.6.2.2
Parent bin: Phytohormone action > gibberellin > perception and signal transduction

Genes assigned to this bin (7):
HPP92_005853, HPP92_005169, HPP92_009354, HPP92_023331, HPP92_005832, HPP92_016523, HPP92_008702
